L-threonine biosynthesis in Methylorubrum extorquens AM1

Class: Amino-acid biosynthesis. Proteins placed by automatic annotation (unreviewed entries).

Sub-pathway: L-threonine from L-aspartate
Step 1 of 5: aspartate kinase (EC 2.7.2.4). Genes: ask (MexAM1_META1p0732, C5AVJ3)
  L-aspartate + ATP = 4-phospho-L-aspartate + ADP [RHEA:23776]
Step 2 of 5: aspartate-semialdehyde dehydrogenase (EC 1.2.1.11). Genes: asdB (MexAM1_META1p2896, C5AUN9)
  L-aspartate 4-semialdehyde + phosphate + NADP(+) = 4-phospho-L-aspartate + NADPH + H(+) [RHEA:24284]
Step 4 of 5: homoserine kinase (EC 2.7.1.39). Genes: thrB (MexAM1_META1p2714, C5ATF5)
  L-homoserine + ATP = O-phospho-L-homoserine + ADP + H(+) [RHEA:13985]
Step 5 of 5: threonine synthase (EC 4.2.3.1). Genes: thrC (MexAM1_META1p3465, C5AYA3)
  O-phospho-L-homoserine + H2O = L-threonine + phosphate [RHEA:10840]

Not placed at a step:
Other members. Genes: hom (MexAM1_META1p1941, C5B1W8)
